Phosphatidylglycerol biosynthesis in Rhodovulum kholense

Class: Phospholipid metabolism. Proteins placed by automatic annotation (unreviewed entries).

Sub-pathway: phosphatidylglycerol from CDP-diacylglycerol
Step 2 of 2: phosphatidylglycerophosphatase (EC 3.1.3.27). Genes: C8N38_101143 (A0A8E2VMK5)
  a 1,2-diacyl-sn-glycero-3-phospho-(1'-sn-glycero-3'-phosphate) + H2O = a 1,2-diacyl-sn-glycero-3-phospho-(1'-sn-glycerol) + phosphate [RHEA:33751]
